Type II secretion/Type IV pili in Hydrogenibacillus N12

Genome GCF_019645935.1 (Bacilli); 9 of 27 orthologous groups present.

- GspE, Type II secretion system/type IV pilus assembly ATPase GspE/PulE/PilB (COG2804): K2M58_RS02195 (WP_220678094.1, 477 aa), K2M58_RS11915 (WP_220677718.1, 561 aa)
- GspF, Type II secretion system/type IV pilus membrane platform protein GspF/PulF/PilC (COG1459): K2M58_RS02200 (WP_220678095.1, 361 aa), K2M58_RS11910 (WP_220677717.1, 402 aa)
- GspL, Type II secretion system/type IV pilus alignment protein GspL/PulL/PilM (COG4972): K2M58_RS11895 (WP_220677716.1, 318 aa)
- GspM, Type II secretion system/type IV pilus alignment protein GspM/PulM/PilN (COG3166): K2M58_RS11890 (WP_220677715.1, 206 aa)
- GspO, Type II secretion system/type IV prepilin peptidase GspO/PulO/PilD (COG1989): K2M58_RS11900 (WP_066201615.1, 252 aa)
- GspO, Type II secretion system/type IV prepilin peptidase GspO/PulO/PilD (COG2165): K2M58_RS11905 (WP_066441801.1, 167 aa)
- PulJ, Type II secretion system protein PulJ/XcpW (COG4795): K2M58_RS11925 (WP_220677720.1, 190 aa)
- PilF, Type IV pilus assembly pilotin PilF, contains TPR repeats (COG3063): K2M58_RS11045 (WP_220677581.1, 384 aa)
- PilT, Type IV pilus retraction ATPase PilT/PilU (COG2805): K2M58_RS04330 (WP_220678435.1, 370 aa)
Not found in this genome: EpsS (COG6003), FimT (COG4970), GspC (COG3031), GspD (COG1450), GspN (COG6001), GspS (COG6002), ComE (COG4796), PilO (COG3167), FimV (COG3170), PilA (COG4969), PilE (COG4968), PilJ (COG6004), PilV (COG4967), PilW (COG4966), PilX (COG4726), PilY1 (COG3419), PilX2 (COG6006), PilY2 (COG6005)
